D-alanine biosynthesis in Microbacterium radiodurans

Class: Amino-acid biosynthesis. Proteins placed by automatic annotation (unreviewed entries).

Sub-pathway: D-alanine from L-alanine
Step 1 of 1: alanine racemase (EC 5.1.1.1). Genes: alr (F6B42_13880, A0A5J5IPW5)
  L-alanine = D-alanine [RHEA:20249]
